One subsystem of Gut microbiome atlas model msp_1328, a genome-scale metabolic model of unclassified RF39 Mollicutes (metagenomic species pangenome msp_1328): 10 reactions.
The model file names no subsystems; reactions are grouped by the subsystem or pathway that their identifiers have in BiGG, VMH, KEGG or MetaCyc, so a group may be only a fragment of its pathway.

1. (R)-Mevalonate:NAD+ oxidoreductase (CoA-acetylating), EC 1.1.1.88
   2 NAD + CoA + Mevalonic acid <=> 2 NADH + 2 H+ + HMG-CoA  (cytosol)

2. ATP:(R)-5-phosphomevalonate phosphotransferase, EC 2.7.4.2
   ATP + 5-phosphomevalonate <=> ADP + 5-diphosphomevalonate  (cytosol)

3. ATP:(R)-5-diphosphomevalonate carboxy-lyase (dehydrating), EC 4.1.1.33
   ATP + 5-diphosphomevalonate => ADP + Phosphate + CO2 + Isopentenyldiphosphate  (cytosol)

4. Isopentenyl-diphosphate delta3-delta2-isomerase, EC 5.3.3.2
   Isopentenyldiphosphate <=> DMAPP  (cytosol)

5. Dimethylallyl-diphosphate:isopentenyl-diphosphate, EC 2.5.1.1, 2.5.1.10, 2.5.1.29
   Isopentenyldiphosphate + DMAPP => PPi + Geranyldiphosphate  (cytosol)

6. Geranyl-diphosphate:isopentenyl-diphosphate geranyltrans-transferase, EC 2.5.1.1, 2.5.1.10, 2.5.1.29
   Isopentenyldiphosphate + Geranyldiphosphate => PPi + Farnesyldiphosphate  (cytosol)

7. trans,trans-Farnesyl-diphosphate:isopentenyl-diphosphate, EC 2.5.1.29
   Isopentenyldiphosphate + Farnesyldiphosphate => PPi + Geranylgeranyl diphosphate  (cytosol)

8. Hexaprenyl-pyrophosphate-synthase, EC 2.5.1.83
   3 Isopentenyldiphosphate + Farnesyldiphosphate => 3 PPi + all-trans-Hexaprenyl diphosphate  (cytosol)

9. ATP: 4-(Cytidine 5'-diphospho)-2-C-methyl-D-erythritol, EC 2.7.1.148
   ATP + 4--cytidine5-diphospho-2-C-methyl-D-erythritol <=> ADP + 2-phospho-4--cytidine5-diphospho-2-C-methyl-D-erythritol  (cytosol)

10. (E)-4-hydroxy-3-methylbut-2-en-1-yl-diphosphate:oxidized ferredoxinoxidoreductase (hydrating), EC 1.17.7.1
   2-C-methyl-D-erythritol2-4-cyclodiphosphate + 2 Reducedferredoxin <=> H2O + 1-Hydroxy-2-methyl-2-butenyl 4-diphosphate + 2 Oxidizedferredoxin  (cytosol)

Subsystem: Terpenoid backbone biosynthesis